Purine metabolism - Microbulbifer agarilyticus
KEGG pathway maga00230
Organism: Microbulbifer agarilyticus (Prokaryotes > Bacteria > other Gammaproteobacteria > Microbulbifer)
Genes are placed on KEGG's reference pathway by orthology. The organism may not use every step.
Only part of this genome's gene assignments is listed here.
Class: Metabolism > Nucleotide metabolism

De novo purine biosynthesis, PRPP + glutamine => IMP (module M00048, complete in this genome)
Step 1: 5-Phospho-alpha-D-ribose 1-diphosphate + L-Glutamine => 5-Phosphoribosylamine. 5-Phosphoribosylamine + Diphosphate + L-Glutamate <=> L-Glutamine + 5-Phospho-alpha-D-ribose 1-diphosphate + H2O (R01072, EC 2.4.2.14). Catalysed by amidophosphoribosyltransferase: Mag101_11585.
Step 2: 5-Phosphoribosylamine => 5'-Phosphoribosylglycinamide. ATP + 5-Phosphoribosylamine + Glycine <=> ADP + Orthophosphate + 5'-Phosphoribosylglycinamide (R04144, EC 6.3.4.13). Catalysed by phosphoribosylamine---glycine ligase: Mag101_15825.
Step 3: 5'-Phosphoribosylglycinamide => 5'-Phosphoribosyl-N-formylglycinamide. 10-Formyltetrahydrofolate + 5'-Phosphoribosylglycinamide <=> Tetrahydrofolate + 5'-Phosphoribosyl-N-formylglycinamide (R04325, EC 2.1.2.2). Catalysed by phosphoribosylglycinamide formyltransferase 1: Mag101_12490.
Step 4: 5'-Phosphoribosyl-N-formylglycinamide => 2-(Formamido)-N1-(5'-phosphoribosyl)acetamidine. ATP + 5'-Phosphoribosyl-N-formylglycinamide + L-Glutamine + H2O <=> ADP + Orthophosphate + 2-(Formamido)-N1-(5'-phosphoribosyl)acetamidine + L-Glutamate (R04463, EC 6.3.5.3). Catalysed by phosphoribosylformylglycinamidine synthase: Mag101_05285.
Step 5: 2-(Formamido)-N1-(5'-phosphoribosyl)acetamidine => Aminoimidazole ribotide. ATP + 2-(Formamido)-N1-(5'-phosphoribosyl)acetamidine <=> ADP + Orthophosphate + Aminoimidazole ribotide (R04208, EC 6.3.3.1). Catalysed by phosphoribosylformylglycinamidine cyclo-ligase: Mag101_12485.
Step 6: Aminoimidazole ribotide => 5-Carboxyamino-1-(5-phospho-D-ribosyl)imidazole. ATP + Aminoimidazole ribotide + HCO3- <=> ADP + Orthophosphate + 5-Carboxyamino-1-(5-phospho-D-ribosyl)imidazole (R07404, EC 6.3.4.18). Catalysed by 5-(carboxyamino)imidazole ribonucleotide synthase: Mag101_00140.
Step 7: 5-Carboxyamino-1-(5-phospho-D-ribosyl)imidazole <=> 1-(5-Phospho-D-ribosyl)-5-amino-4-imidazolecarboxylate (R07405, EC 5.4.99.18). Catalysed by 5-(carboxyamino)imidazole ribonucleotide mutase: Mag101_00135.
Step 8: 1-(5-Phospho-D-ribosyl)-5-amino-4-imidazolecarboxylate <=> 1-(5'-Phosphoribosyl)-5-amino-4-(N-succinocarboxamide)-imidazole. ATP + 1-(5-Phospho-D-ribosyl)-5-amino-4-imidazolecarboxylate + L-Aspartate <=> ADP + Orthophosphate + 1-(5'-Phosphoribosyl)-5-amino-4-(N-succinocarboxamide)-imidazole (R04591, EC 6.3.2.6). Catalysed by phosphoribosylaminoimidazole-succinocarboxamide synthase: Mag101_13810.
Step 9: 1-(5'-Phosphoribosyl)-5-amino-4-(N-succinocarboxamide)-imidazole <=> 1-(5'-Phosphoribosyl)-5-amino-4-imidazolecarboxamide. 1-(5'-Phosphoribosyl)-5-amino-4-(N-succinocarboxamide)-imidazole <=> Fumarate + 1-(5'-Phosphoribosyl)-5-amino-4-imidazolecarboxamide (R04559, EC 4.3.2.2). Catalysed by adenylosuccinate lyase: Mag101_08655.
Step 10: 1-(5'-Phosphoribosyl)-5-amino-4-imidazolecarboxamide => 1-(5'-Phosphoribosyl)-5-formamido-4-imidazolecarboxamide. 10-Formyltetrahydrofolate + 1-(5'-Phosphoribosyl)-5-amino-4-imidazolecarboxamide <=> Tetrahydrofolate + 1-(5'-Phosphoribosyl)-5-formamido-4-imidazolecarboxamide (R04560, EC 2.1.2.3). Catalysed by phosphoribosylaminoimidazolecarboxamide formyltransferase / IMP cyclohydrolase: Mag101_15820.
Step 11: 1-(5'-Phosphoribosyl)-5-formamido-4-imidazolecarboxamide <=> IMP. IMP + H2O <=> 1-(5'-Phosphoribosyl)-5-formamido-4-imidazolecarboxamide (R01127, EC 3.5.4.10). Catalysed by phosphoribosylaminoimidazolecarboxamide formyltransferase / IMP cyclohydrolase: Mag101_15820.

Guanine ribonucleotide biosynthesis, IMP => GDP,GTP (module M00050, complete in this genome)
Step 1: IMP => Xanthosine 5'-phosphate. IMP + NAD+ + H2O <=> Xanthosine 5'-phosphate + NADH + H+ (R01130, EC 1.1.1.205). Catalysed by IMP dehydrogenase: Mag101_11020.
Step 2: Xanthosine 5'-phosphate => GMP. ATP + Xanthosine 5'-phosphate + Ammonia <=> AMP + Diphosphate + GMP (R01230, EC 6.3.5.2). Catalysed by GMP synthase (glutamine-hydrolysing): Mag101_11015. Alternatively: ATP + Xanthosine 5'-phosphate + L-Glutamine + H2O <=> AMP + Diphosphate + GMP + L-Glutamate (R01231, EC 6.3.5.2). Catalysed by GMP synthase (glutamine-hydrolysing): Mag101_11015.
Step 3: GMP <=> GDP. ATP + GMP <=> ADP + GDP (R00332, EC 2.7.4.8). Catalysed by guanylate kinase: Mag101_17365.
Step 4: GDP <=> GTP. ATP + GDP <=> ADP + GTP (R00330, EC 2.7.4.6). Catalysed by nucleoside-diphosphate kinase: Mag101_13120.

Adenine ribonucleotide biosynthesis, IMP => ADP,ATP (module M00049, complete in this genome)
Step 1: IMP => N6-(1,2-Dicarboxyethyl)-AMP. GTP + IMP + L-Aspartate <=> GDP + Orthophosphate + N6-(1,2-Dicarboxyethyl)-AMP (R01135, EC 6.3.4.4). Catalysed by adenylosuccinate synthase: Mag101_01495.
Step 2: N6-(1,2-Dicarboxyethyl)-AMP => AMP. N6-(1,2-Dicarboxyethyl)-AMP <=> Fumarate + AMP (R01083, EC 4.3.2.2). Catalysed by adenylosuccinate lyase: Mag101_08655.
Step 3: AMP <=> ADP. ATP + AMP <=> 2 ADP (R00127, EC 2.7.4.3). Catalysed by adenylate kinase: Mag101_10505.
Step 4: ADP <=> ATP. ATP + NDP <=> ADP + Nucleoside triphosphate (R00331, EC 2.7.4.6). Catalysed by nucleoside-diphosphate kinase: Mag101_13120.

Deoxyribonucleotide biosynthesis, ADP/GDP/CDP/UDP => dATP/dGTP/dCTP/dUTP (module M00053, complete in this genome)
Step 1: ADP => dADP. dADP + Thioredoxin disulfide + H2O <=> Thioredoxin + ADP (R02017, EC 1.17.4.1). Catalysed by ribonucleoside-diphosphate reductase alpha chain: Mag101_11770; ribonucleoside-diphosphate reductase beta chain: Mag101_11775.
Step 2: dADP <=> dATP. ATP + dADP <=> ADP + dATP (R01137, EC 2.7.4.6). Catalysed by nucleoside-diphosphate kinase: Mag101_13120.
Step 3: New starting compound: GDP => dGDP. dGDP + Thioredoxin disulfide + H2O <=> GDP + Thioredoxin (R02019, EC 1.17.4.1). Catalysed by ribonucleoside-diphosphate reductase alpha chain: Mag101_11770; ribonucleoside-diphosphate reductase beta chain: Mag101_11775.
Step 4: dGDP <=> dGTP. ATP + dGDP <=> ADP + dGTP (R01857, EC 2.7.4.6). Catalysed by nucleoside-diphosphate kinase: Mag101_13120.
Step 5: New starting compound: CDP => dCDP. dCDP + Thioredoxin disulfide + H2O <=> Thioredoxin + CDP (R02024, EC 1.17.4.1). Catalysed by ribonucleoside-diphosphate reductase alpha chain: Mag101_11770; ribonucleoside-diphosphate reductase beta chain: Mag101_11775.
Step 6: dCDP => dCTP. ATP + dCDP <=> ADP + dCTP (R02326, EC 2.7.4.6). Catalysed by nucleoside-diphosphate kinase: Mag101_13120.
Step 7: New starting compound: UDP => dUDP. dUDP + Thioredoxin disulfide + H2O <=> Thioredoxin + UDP (R02018, EC 1.17.4.1). Catalysed by ribonucleoside-diphosphate reductase alpha chain: Mag101_11770; ribonucleoside-diphosphate reductase beta chain: Mag101_11775.
Step 8: dUDP => dUTP. ATP + dUDP <=> ADP + dUTP (R02331, EC 2.7.4.6). Catalysed by nucleoside-diphosphate kinase: Mag101_13120.

Adenine ribonucleotide degradation, AMP => Urate (module M00958, partly present)
Step 1: AMP => IMP. Reaction R00181.
Step 2: IMP => Inosine. IMP + H2O <=> Inosine + Orthophosphate (R01126, EC 3.1.3.5). Catalysed by 5'-nucleotidase: Mag101_08765.
Step 3: From the substrate of step 1: AMP => Adenosine. AMP + H2O <=> Adenosine + Orthophosphate (R00183, EC 3.1.3.5). Catalysed by 5'-nucleotidase: Mag101_08765.
Step 4: Adenosine => Inosine. Adenosine + H2O <=> Inosine + Ammonia (R01560, EC 3.5.4.4). Catalysed by purine-nucleoside/S-methyl-5'-thioadenosine phosphorylase / adenosine deaminase: Mag101_14410.
Step 5: Inosine <=> Hypoxanthine. Inosine + Orthophosphate <=> Hypoxanthine + alpha-D-Ribose 1-phosphate (R01863, EC 2.4.2.1). Catalysed by purine-nucleoside/S-methyl-5'-thioadenosine phosphorylase / adenosine deaminase: Mag101_14410.
Step 6: Hypoxanthine => Xanthine. Reaction R01768 or R01769.
Step 7: Xanthine => Urate. Reaction R02103 or R02107.

Guanine ribonucleotide degradation, GMP => Urate (module M00959, partly present)
Step 1: GMP => Guanosine. GMP + H2O <=> Guanosine + Orthophosphate (R01227, EC 3.1.3.5). Catalysed by 5'-nucleotidase: Mag101_08765.
Step 2: Guanosine <=> Guanine. Guanosine + Orthophosphate <=> Guanine + alpha-D-Ribose 1-phosphate (R02147, EC 2.4.2.1). Catalysed by purine-nucleoside/S-methyl-5'-thioadenosine phosphorylase / adenosine deaminase: Mag101_14410.
Step 3: Guanine => Xanthine. Reaction R01676.
Step 4: Xanthine => Urate. Reaction R02103 or R02107.

Further reactions
- D-Ribose 5-phosphate => 5-Phospho-alpha-D-ribose 1-diphosphate. ATP + D-Ribose 5-phosphate <=> AMP + 5-Phospho-alpha-D-ribose 1-diphosphate (R01049, EC 2.7.6.1). Catalysed by ribose-phosphate pyrophosphokinase: Mag101_04550.
- AMP => Adenine. AMP + H2O <=> Adenine + D-Ribose 5-phosphate (R00182, EC 3.2.2.4). Catalysed by pyrimidine/purine-5'-nucleotide nucleosidase: Mag101_06245.
- dAMP <=> dADP. ATP + dAMP <=> ADP + dADP (R01547, EC 2.7.4.3). Catalysed by adenylate kinase: Mag101_10505.
- dAMP <=> Deoxyadenosine. dAMP + H2O <=> Deoxyadenosine + Orthophosphate (R02088, EC 3.1.3.5). Catalysed by 5'-nucleotidase: Mag101_08765.
- Adenosine <=> Adenine. Adenosine + Orthophosphate <=> Adenine + alpha-D-Ribose 1-phosphate (R01561, EC 2.4.2.1). Catalysed by purine-nucleoside/S-methyl-5'-thioadenosine phosphorylase / adenosine deaminase: Mag101_14410.
- Xanthosine 5'-phosphate => Xanthosine. Xanthosine 5'-phosphate + H2O <=> Xanthosine + Orthophosphate (R02719, EC 3.1.3.5). Catalysed by 5'-nucleotidase: Mag101_08765.
- Urea => HCO3- + Ammonia. Urea + 2 H2O <=> HCO3- + 2 Ammonia (R13420, EC 3.5.1.5). Catalysed by urease subunit alpha: Mag101_02805; urease subunit beta: Mag101_02800; urease subunit gamma: Mag101_02795.
- P1,P4-Bis(5'-adenosyl)tetraphosphate => ADP. P1,P4-Bis(5'-adenosyl)tetraphosphate + H2O <=> 2 ADP (R00125, EC 3.6.1.41). Catalysed by bis(5'-nucleosyl)-tetraphosphatase (symmetrical): Mag101_02075.
- ATP => AMP. ATP + H2O <=> AMP + Diphosphate (R00087, EC 3.6.1.9). Catalysed by nucleoside triphosphate diphosphatase: Mag101_10510.
- ATP => 3',5'-Cyclic AMP. ATP <=> 3',5'-Cyclic AMP + Diphosphate (R00089, EC 4.6.1.1). Catalysed by adenylate cyclase: Mag101_06470, Mag101_11005.
- 3',5'-Cyclic AMP => AMP. 3',5'-Cyclic AMP + H2O <=> AMP (R00191, EC 3.1.4.53). Catalysed by 3',5'-cyclic-AMP phosphodiesterase: Mag101_02680.
- dGTP => dGMP. dGTP + H2O <=> dGMP + Diphosphate (R01855, EC 3.6.1.-). Catalysed by XTP/dITP diphosphohydrolase: Mag101_01155.
- dGMP <=> Deoxyguanosine. dGMP + H2O <=> Deoxyguanosine + Orthophosphate (R01968, EC 3.1.3.5). Catalysed by 5'-nucleotidase: Mag101_08765.
- dGMP <=> dGDP. ATP + dGMP <=> ADP + dGDP (R02090, EC 2.7.4.8). Catalysed by guanylate kinase: Mag101_17365.
- N6-Succino-2-amino-2'-deoxyadenylate => dZMP. N6-Succino-2-amino-2'-deoxyadenylate <=> dZMP + Fumarate (R12851, EC 4.3.2.2). Catalysed by adenylosuccinate lyase: Mag101_08655.
- dZMP => dZDP. dZMP + ATP <=> dZDP + ADP (R12852, EC 2.7.4.8). Catalysed by guanylate kinase: Mag101_17365.
- dZDP => dZTP. dZDP + ATP <=> dZTP + ADP (R12853, EC 2.7.4.6). Catalysed by nucleoside-diphosphate kinase: Mag101_13120.
- GTP => GMP. GTP + H2O <=> GMP + Diphosphate (R00426, EC 3.6.1.9). Catalysed by nucleoside triphosphate diphosphatase: Mag101_10510.
- GTP => Guanosine 3'-diphosphate 5'-triphosphate. ATP + GTP <=> AMP + Guanosine 3'-diphosphate 5'-triphosphate (R00429, EC 2.7.6.5). Catalysed by GTP pyrophosphokinase: Mag101_10515; GTP diphosphokinase / guanosine-3',5'-bis(diphosphate) 3'-diphosphatase: Mag101_17375.
- Guanosine 3'-diphosphate 5'-triphosphate <=> Guanosine 3',5'-bis(diphosphate). Guanosine 3'-diphosphate 5'-triphosphate + H2O <=> Guanosine 3',5'-bis(diphosphate) + Orthophosphate (R03409, EC 3.6.1.11, 3.6.1.40). Catalysed by exopolyphosphatase / guanosine-5'-triphosphate,3'-diphosphate pyrophosphatase: Mag101_15075.
- Guanosine 3',5'-bis(diphosphate) <=> GDP. Guanosine 3',5'-bis(diphosphate) + H2O <=> GDP + Diphosphate (R00336, EC 3.1.7.2). Catalysed by GTP diphosphokinase / guanosine-3',5'-bis(diphosphate) 3'-diphosphatase: Mag101_17375.
- GTP => 3',5'-Cyclic GMP. GTP <=> 3',5'-Cyclic GMP + Diphosphate (R00434, EC 4.6.1.1). Catalysed by adenylate cyclase: Mag101_06470, Mag101_11005.
- IDP <=> ITP. ATP + IDP <=> ADP + ITP (R00722, EC 2.7.4.6). Catalysed by nucleoside-diphosphate kinase: Mag101_13120.
- ITP => IMP. ITP + H2O <=> IMP + Diphosphate (R00720, EC 3.6.1.66). Catalysed by XTP/dITP diphosphohydrolase: Mag101_01155; nucleoside triphosphate diphosphatase: Mag101_10510.
- ADP-ribose => D-Ribose 5-phosphate. ADP-ribose + H2O <=> AMP + D-Ribose 5-phosphate (R01054, EC 3.6.1.13, 3.6.1.-). Catalysed by ADP-ribose diphosphatase: nudF (Mag101_02670).
- alpha-D-Ribose 1-phosphate <=> D-Ribose 5-phosphate (R01057, EC 5.4.2.2). Catalysed by phosphomannomutase / phosphoglucomutase: Mag101_17220.
- XTP => Xanthosine 5'-phosphate. XTP + H2O <=> Xanthosine 5'-phosphate + Diphosphate (R02720, EC 3.6.1.66). Catalysed by XTP/dITP diphosphohydrolase: Mag101_01155.
- dIDP <=> dITP. ATP + dIDP <=> ADP + dITP (R03530, EC 2.7.4.6). Catalysed by nucleoside-diphosphate kinase: Mag101_13120.
- dITP => 2'-Deoxyinosine 5'-phosphate. dITP + H2O <=> 2'-Deoxyinosine 5'-phosphate + Diphosphate (R03531, EC 3.6.1.66). Catalysed by XTP/dITP diphosphohydrolase: Mag101_01155.
- Sulfate => Adenylyl sulfate. ATP + Sulfate <=> Diphosphate + Adenylyl sulfate (R00529, EC 2.7.7.4). Catalysed by sulfate adenylyltransferase: Mag101_13415.
- Adenylyl sulfate => 3'-Phosphoadenylyl sulfate. ATP + Adenylyl sulfate <=> ADP + 3'-Phosphoadenylyl sulfate (R00509, EC 2.7.1.25). Catalysed by adenylylsulfate kinase: Mag101_07485.

Modules complete in this genome
- De novo purine biosynthesis, PRPP + glutamine => IMP (M00048)
- Adenine ribonucleotide biosynthesis, IMP => ADP,ATP (M00049)
- Guanine ribonucleotide biosynthesis, IMP => GDP,GTP (M00050)
- Deoxyribonucleotide biosynthesis, ADP/GDP/CDP/UDP => dATP/dGTP/dCTP/dUTP (M00053)
- PRPP biosynthesis, ribose-5P => PRPP (M00005)
